TCA cycle in Bacteroides faecichinchillae JCM 17102
Subsystem of EMBL GEMs Bacteroides faecichinchillae JCM 17102, a genome-scale metabolic model of Bacteroides faecichinchillae JCM 17102. It holds 3 reactions and 6 genes.
The model file names no subsystems; reactions are grouped by the subsystem or pathway that their identifiers have in BiGG, VMH, KEGG or MetaCyc, so a group may be only a fragment of its pathway.

1. 2-oxoglutarate synthase (rev), EC 1.2.7.3
   2-Oxoglutarate + Coenzyme A + H+ + Oxidized ferredoxin -> CO2 + Succinyl-CoA + Reduced ferredoxin  (cytosol)

2. Pyruvate carboxylase, EC 6.4.1.1
   ATP + Bicarbonate + Pyruvate -> ADP + H+ + Oxaloacetate + Phosphate  (cytosol)
   Genes: WP_025074424.1 or WP_025074846.1 or (WP_025074423.1 and WP_025074842.1)

3. Pyruvate dehydrogenase (dihydrolipoamide dehydrogenase) reversible, EC 1.8.1.4
   Nicotinamide adenine dinucleotide + Dihydrolipoamide -> H+ + Nicotinamide adenine dinucleotide - reduced + Lipoamide  (cytosol)
   Genes: WP_025074378.1 or WP_025076009.1

Genes: WP_025074424.1, WP_025074846.1, WP_025074423.1, WP_025074842.1, WP_025074378.1, WP_025076009.1